Tyrosine metabolism - Geomonas subterranea
KEGG pathway gsub00350
Organism: Geomonas subterranea (Prokaryotes > Bacteria > Thermodesulfobacteriota > Geomonas)
Genes are placed on KEGG's reference pathway by orthology. The organism may not use every step.
Class: Metabolism > Amino acid metabolism

## Reactions
- L-Tyrosine <=> 3-(4-Hydroxyphenyl)pyruvate. L-Tyrosine + 2-Oxoglutarate <=> 3-(4-Hydroxyphenyl)pyruvate + L-Glutamate (R00734, EC 2.6.1.1, 2.6.1.9). Catalysed by histidinol-phosphate aminotransferase: hisC (KP001_15290); aspartate aminotransferase: KP001_11300.
- Succinate semialdehyde => Succinate. Succinate semialdehyde + NAD+ + H2O <=> Succinate + NADH + H+ (R00713, EC 1.2.1.16). Catalysed by succinate-semialdehyde dehydrogenase / glutarate-semialdehyde dehydrogenase: gabD (KP001_00890).
- Succinate semialdehyde => Succinate. Succinate semialdehyde + NADP+ + H2O <=> Succinate + NADPH + H+ (R00714, EC 1.2.1.16, 1.2.1.79). Catalysed by succinate-semialdehyde dehydrogenase / glutarate-semialdehyde dehydrogenase: gabD.
- 3,4-Dihydroxyphenylethyleneglycol <=> 3,4-Dihydroxymandelaldehyde. 3,4-Dihydroxyphenylethyleneglycol + NAD+ <=> 3,4-Dihydroxymandelaldehyde + NADH + H+ (R04880, EC 1.1.1.1). Catalysed by alcohol dehydrogenase: KP001_01175.
